Secondary Metabolites: Glyoxylate Cycle (SMP0447082)

Organism: Alistipes onderdonkii WAL 8169 = DSM 19147
Category: Metabolite Pathway / Metabolic
Propagated by homology from SMP0000983

Summary
The glyoxylate cycle starts with the interaction of Acetyl-Coa with a water molecule and Oxalacetic acid interact through a Citrate synthase resulting in a release of a coenzyme a and citric acid. The citric acid gets dehydrated through a citrate hydro-lyase resulting in the release of a water molecule and cis-Aconitic acid. The cis-Aconitic acid is then hydrated in an reversible reaction through an aconitate hydratase resulting in an Isocitric acid. The isocitric acid then interacts in a reversible reaction through isocitrate lyase resulting in the release of a succinic acid and a glyoxylic acid. The glyoxylic acid then reacts in a reversible reaction with an acetyl-coa, and a water molecule in a reversible reaction, resulting in a release of a coenzyme A, a hydrogen ion and an L-malic acid. The L-malic acid interacts in a reversible reaction through a NAD driven malate dehydrogenase resulting in the release of NADH, a hydrogen ion and an Oxalacetic acid.

Reactions among these elements
1. Oxalacetic acid => Citric acid
2. cis-Aconitic acid => trans-Aconitic acid

Compounds and other labels in the diagram
Acetyl-CoA; cis-Aconitic acid; Citric acid; Coenzyme A; Glyoxylic acid; Hydrogen Ion; Hydroxypropanedioic acid; Isocitric acid; L-Malic acid; Magnesium; NAD; NADH; Oxalacetic acid; Succinic acid; trans-Aconitic acid; Water